UMP biosynthesis via de novo pathway in Candidatus Accumulibacter aalborgensis

Class: Pyrimidine metabolism. Proteins placed by automatic annotation (unreviewed entries).

Sub-pathway: (S)-dihydroorotate from bicarbonate
Step 1 of 3: carbamoyl-phosphate synthase (glutamine-hydrolyzing) (EC 6.3.5.5); glutaminase (EC 3.5.1.2). Genes: carA (ACCAA_210047, A0A1A8XK14)
  hydrogencarbonate + L-glutamine + 2 ATP + H2O = carbamoyl phosphate + L-glutamate + 2 ADP + phosphate + 2 H(+) [RHEA:18633]
  L-glutamine + H2O = L-glutamate + NH4(+) [RHEA:15889]
Step 1 of 3: carbamoyl-phosphate synthase (glutamine-hydrolyzing) (EC 6.3.5.5); carbamoyl-phosphate synthase (ammonia) (EC 6.3.4.16). Genes: carB (ACCAA_210046, A0A1A8XJW5)
  hydrogencarbonate + L-glutamine + 2 ATP + H2O = carbamoyl phosphate + L-glutamate + 2 ADP + phosphate + 2 H(+) [RHEA:18633]
  hydrogencarbonate + NH4(+) + 2 ATP = carbamoyl phosphate + 2 ADP + phosphate + 2 H(+) [RHEA:18029]
Step 2 of 3: aspartate carbamoyltransferase (EC 2.1.3.2). Genes: pyrB (ACCAA_270041, A0A1A8XMX3)
  carbamoyl phosphate + L-aspartate = N-carbamoyl-L-aspartate + phosphate + H(+) [RHEA:20013]
Step 3 of 3: dihydroorotase (EC 3.5.2.3). Genes: pyrC (ACCAA_360009, A0A1A8XNU7)
  (S)-dihydroorotate + H2O = N-carbamoyl-L-aspartate + H(+) [RHEA:24296]

Sub-pathway: orotate from (S)-dihydroorotate (quinone route)
Step 1 of 1: dihydroorotate dehydrogenase (quinone) (EC 1.3.5.2). Genes: pyrD (ACCAA_270093, A0A1A8XL25)
  (S)-dihydroorotate + a quinone = orotate + a quinol [RHEA:30187]

Sub-pathway: UMP from orotate
Step 1 of 2: orotate phosphoribosyltransferase (EC 2.4.2.10). Genes: pyrE (ACCAA_280022, A0A1A8XLC6)
  orotidine 5'-phosphate + diphosphate = orotate + 5-phospho-alpha-D-ribose 1-diphosphate [RHEA:10380]
Step 2 of 2: orotidine-5'-phosphate decarboxylase (EC 4.1.1.23). Genes: pyrF (ACCAA_190009, A0A1A8XI54)
  orotidine 5'-phosphate + H(+) = UMP + CO2 [RHEA:11596]
